Tricarboxylic acid cycle in Brumimicrobium glaciale

Class: Carbohydrate metabolism. Proteins placed by automatic annotation (unreviewed entries).

Sub-pathway: (S)-malate from fumarate
Step 1 of 1: fumarate hydratase (EC 4.2.1.2). Genes: fumC (ERX46_00355, A0A4Q4KPU0)
  (S)-malate = fumarate + H2O [RHEA:12460]

Sub-pathway: isocitrate from oxaloacetate
Step 1 of 2: citrate synthase (unknown stereospecificity) (EC 2.3.3.16); citrate (Si)-synthase (EC 2.3.3.1). Genes: ERX46_05535 (A0A4Q4KPP7)
  oxaloacetate + acetyl-CoA + H2O = citrate + CoA + H(+) [RHEA:16845]
Step 2 of 2: aconitate hydratase (EC 4.2.1.3). Genes: ERX46_04485 (A0A4Q4KP79)
  citrate = D-threo-isocitrate [RHEA:10336]

Sub-pathway: succinate from succinyl-CoA (ligase route)
Step 1 of 1: succinate--CoA ligase (ADP-forming) (EC 6.2.1.5); succinate--CoA ligase (GDP-forming) (EC 6.2.1.4). Genes: sucC (ERX46_15430, A0A4Q4KFY2), sucD (ERX46_15045, A0A4Q4KL74)
  succinate + ATP + CoA = succinyl-CoA + ADP + phosphate [RHEA:17661]
  GTP + succinate + CoA = succinyl-CoA + GDP + phosphate [RHEA:22120]
